Organism: Metallosphaera hakonensis JCM 8857 = DSM 7519. Proteins placed by automatic annotation (unreviewed entries).

Sub-pathway: chorismate from D-erythrose 4-phosphate and phosphoenolpyruvate
Step 2 of 7: 3-dehydroquinate synthase (EC 4.2.3.4). Genes: aroB (DFR87_09160, A0A2U9IUZ9)
  7-phospho-2-dehydro-3-deoxy-D-arabino-heptonate = 3-dehydroquinate + phosphate [RHEA:21968]
Step 3 of 7: 3-dehydroquinate dehydratase (EC 4.2.1.10). Genes: aroD (DFR87_09215, A0A2U9IV34)
  3-dehydroquinate = 3-dehydroshikimate + H2O [RHEA:21096]
Step 4 of 7: shikimate dehydrogenase (NADP(+)) (EC 1.1.1.25). Genes: aroE (DFR87_09165, A0A2U9IV05)
  shikimate + NADP(+) = 3-dehydroshikimate + NADPH + H(+) [RHEA:17737]
Step 5 of 7: shikimate kinase (EC 2.7.1.71). Genes: aroK (DFR87_09175, A0A2U9IVE5)
  shikimate + ATP = 3-phosphoshikimate + ADP + H(+) [RHEA:13121]
Step 6 of 7: 3-phosphoshikimate 1-carboxyvinyltransferase (EC 2.5.1.19). Genes: DFR87_09180 (A0A2U9IUX5)
  3-phosphoshikimate + phosphoenolpyruvate = 5-O-(1-carboxyvinyl)-3-phosphoshikimate + phosphate [RHEA:21256]
Step 7 of 7: chorismate synthase (EC 4.2.3.5). Genes: aroC (DFR87_09170, A0A2U9IUW5)
  5-O-(1-carboxyvinyl)-3-phosphoshikimate = chorismate + phosphate [RHEA:21020]

Pathway: chorismate biosynthesis (metabolic intermediate biosynthesis) in Metallosphaera hakonensis JCM 8857 = DSM 7519.
